EMBL GEMs Treponema azotonutricium ZAS 9: Glycerophospholipid metabolism
Organism: Treponema azotonutricium ZAS 9
108 reactions and 10 genes.
The model file names no subsystems; reactions are grouped by the subsystem or pathway that their identifiers have in BiGG, VMH, KEGG or MetaCyc, so a group may be only a fragment of its pathway.

- 2-Acyl-sn-glycero-3-phosphoglycerol (n-C12:0) + ATP + Dodecanoate (n-C12:0) => AMP + Phosphatidylglycerol (didodecanoyl, n-C12:0) + Diphosphate in the cytosol. 2-acyl-glycerophospho-glycerol acyltransferase (n-C12:0), encoded by WP_015712403.1.
- 2-Acyl-sn-glycero-3-phosphoglycerol (n-C14:0) + ATP + Tetradecanoate (n-C14:0) => AMP + Phosphatidylglycerol (ditetradecanoyl, n-C14:0) + Diphosphate in the cytosol. 2-acyl-glycerophospho-glycerol acyltransferase (n-C14:0), encoded by WP_015712403.1.
- 2-Acyl-sn-glycero-3-phosphoglycerol (n-C14:1) + ATP + Tetradecenoate (n-C14:1) => AMP + Phosphatidylglycerol (ditetradec-7-enoyl, n-C14:1) + Diphosphate in the cytosol. 2-acyl-glycerophospho-glycerol acyltransferase (n-C14:1), encoded by WP_015712403.1.
- 2-Acyl-sn-glycero-3-phosphoglycerol (n-C16:1) + ATP + Hexadecenoate (n-C16:1) => AMP + Phosphatidylglycerol (dihexadec-9-enoyl, n-C16:1) + Diphosphate in the cytosol. 2-acyl-glycerophospho-glycerol acyltransferase (n-C16:1), encoded by WP_015712403.1.
- 2-Acyl-sn-glycero-3-phosphoglycerol (n-C18:1) + ATP + Octadecenoate (n-C18:1) => AMP + Phosphatidylglycerol (dioctadec-11-enoyl, n-C18:1) + Diphosphate in the cytosol. 2-acyl-glycerophospho-glycerol acyltransferase (n-C18:1), encoded by WP_015712403.1.
- Glycerophosphoglycerol + H2O => Glycerol + Glycerol 3-phosphate + H+ in the cytosol. Glycerophosphodiester phosphodiesterase (Glycerophosphoglycerol) (EC 3.1.4.46), encoded by WP_015710509.1.
- Dodecanoyl-ACP (n-C12:0ACP) + Glycerol 3-phosphate => 1-dodecanoyl-sn-glycerol 3-phosphate + Acyl carrier protein in the cytosol. Glycerol-3-phosphate acyltransferase (C12:0) (EC 2.3.1.15), no gene assigned.
- 1-dodecanoyl-sn-glycerol 3-phosphate + Dodecanoyl-ACP (n-C12:0ACP) => Acyl carrier protein + 1,2-didodecanoyl-sn-glycerol 3-phosphate in the cytosol. 1-tetradecanoyl-sn-glycerol 3-phosphate O-acyltransferase (n-C12:0) (EC 2.3.1.51), encoded by WP_015711947.1.
- CTP + H+ + 1,2-didodecanoyl-sn-glycerol 3-phosphate => CDP-1,2-didodecanoylglycerol + Diphosphate in the cytosol. CDP-diacylglycerol synthetase (n-C12:0) (EC 2.7.7.41), encoded by WP_015711340.1 or WP_015712233.1.
- CDP-1,2-didodecanoylglycerol + Glycerol 3-phosphate => CMP + H+ + Phosphatidylglycerophosphate (didodecanoyl, n-C12:0) in the cytosol. Phosphatidylglycerol synthase (n-C12:0) (EC 2.7.8.5), encoded by WP_015710566.1.
- CDP-1,2-didodecanoylglycerol + L-Serine => CMP + H+ + Phosphatidylserine (didodecanoyl, n-C12:0) in the cytosol. Phosphatidylserine syntase (n-C12:0) (EC 2.7.8.8), encoded by WP_015710000.1.
- H+ + Phosphatidylserine (didodecanoyl, n-C12:0) => CO2 + Phosphatidylethanolamine (didodecanoyl, n-C12:0) in the cytosol. Phosphatidylserine decarboxylase (n-C12:0) (EC 4.1.1.65), encoded by WP_015710001.1.
- Glycerol 3-phosphate + Myristoyl-ACP (n-C14:0ACP) => 1-tetradecanoyl-sn-glycerol 3-phosphate + Acyl carrier protein in the cytosol. Glycerol-3-phosphate acyltransferase (C14:0) (EC 2.3.1.15), no gene assigned.
- 1-tetradecanoyl-sn-glycerol 3-phosphate + Myristoyl-ACP (n-C14:0ACP) => Acyl carrier protein + 1,2-ditetradecanoyl-sn-glycerol 3-phosphate in the cytosol. 1-tetradecanoyl-sn-glycerol 3-phosphate O-acyltransferase (n-C14:0) (EC 2.3.1.51), encoded by WP_015711947.1.
- CTP + H+ + 1,2-ditetradecanoyl-sn-glycerol 3-phosphate => CDP-1,2-ditetradecanoylglycerol + Diphosphate in the cytosol. CDP-diacylglycerol synthetase (n-C14:0) (EC 2.7.7.41), encoded by WP_015711340.1 or WP_015712233.1.
- CDP-1,2-ditetradecanoylglycerol + Glycerol 3-phosphate => CMP + H+ + Phosphatidylglycerophosphate (ditetradecanoyl, n-C14:0) in the cytosol. Phosphatidylglycerol synthase (n-C14:0), encoded by WP_015710566.1.
- CDP-1,2-ditetradecanoylglycerol + L-Serine => CMP + H+ + Phosphatidylserine (ditetradecanoyl, n-C14:0) in the cytosol. Phosphatidylserine syntase (n-C14:0), encoded by WP_015710000.1.
- H+ + Phosphatidylserine (ditetradecanoyl, n-C14:0) => CO2 + Phosphatidylethanolamine (ditetradecanoyl, n-C14:0) in the cytosol. Phosphatidylserine decarboxylase (n-C14:0), encoded by WP_015710001.1.
- Glycerol 3-phosphate + Cis-tetradec-7-enoyl-[acyl-carrier protein] (n-C14:1) => 1-tetradec-7-enoyl-sn-glycerol 3-phosphate + Acyl carrier protein in the cytosol. Glycerol-3-phosphate acyltransferase (C14:1) (EC 2.3.1.15), no gene assigned.
- 1-tetradec-7-enoyl-sn-glycerol 3-phosphate + Cis-tetradec-7-enoyl-[acyl-carrier protein] (n-C14:1) => Acyl carrier protein + 1,2-ditetradec-7-enoyl-sn-glycerol 3-phosphate in the cytosol. 1-tetradec-7-enoyl-sn-glycerol 3-phosphate O-acyltransferase (n-C14:1) (EC 2.3.1.51), encoded by WP_015711947.1.
- CTP + H+ + 1,2-ditetradec-7-enoyl-sn-glycerol 3-phosphate => CDP-1,2-ditetradec-7-enoylglycerol + Diphosphate in the cytosol. CDP-diacylglycerol synthetase (n-C14:1) (EC 2.7.7.41), encoded by WP_015711340.1.
- CDP-1,2-ditetradec-7-enoylglycerol + L-Serine => CMP + H+ + Phosphatidylserine (ditetradec-7-enoyl, n-C14:1) in the cytosol. Phosphatidylserine syntase (n-C14:1), encoded by WP_015710000.1.
- H+ + Phosphatidylserine (ditetradec-7-enoyl, n-C14:1) => CO2 + Phosphatidylethanolamine (ditetradec-7-enoyl, n-C14:1) in the cytosol. Phosphatidylserine decarboxylase (n-C14:1), encoded by WP_015710001.1.
- Glycerol 3-phosphate + Palmitoyl-ACP (n-C16:0ACP) => 1-hexadecanoyl-sn-glycerol 3-phosphate + Acyl carrier protein in the cytosol. Glycerol-3-phosphate acyltransferase (C16:0) (EC 2.3.1.15), no gene assigned.
- 1-hexadecanoyl-sn-glycerol 3-phosphate + Palmitoyl-ACP (n-C16:0ACP) => Acyl carrier protein + 1,2-dihexadecanoyl-sn-glycerol 3-phosphate in the cytosol. 1-hexadecanoyl-sn-glycerol 3-phosphate O-acyltransferase (n-C16:0) (EC 2.3.1.51), encoded by WP_015711947.1.
- CTP + H+ + 1,2-dihexadecanoyl-sn-glycerol 3-phosphate => CDP-1,2-dihexadecanoylglycerol + Diphosphate in the cytosol. CDP-diacylglycerol synthetase (n-C16:0) (EC 2.7.7.41), encoded by WP_015711340.1 or WP_015712233.1.
- CDP-1,2-dihexadecanoylglycerol + Glycerol 3-phosphate => CMP + H+ + Phosphatidylglycerophosphate (dihexadecanoyl, n-C16:0) in the cytosol. Phosphatidylglycerol synthase (n-C16:0) (EC 2.7.8.5), encoded by WP_015710566.1.
- CDP-1,2-dihexadecanoylglycerol + L-Serine => CMP + H+ + Phosphatidylserine (dihexadecanoyl, n-C16:0) in the cytosol. Phosphatidylserine syntase (n-C16:0) (EC 2.7.8.8), encoded by WP_015710000.1.
- H+ + Phosphatidylserine (dihexadecanoyl, n-C16:0) => CO2 + Phosphatidylethanolamine (dihexadecanoyl, n-C16:0) in the cytosol. Phosphatidylserine decarboxylase (n-C16:0) (EC 4.1.1.65), encoded by WP_015710001.1.
- Glycerol 3-phosphate + Cis-hexadec-9-enoyl-[acyl-carrier protein] (n-C16:1) => 1-hexadec-9-enoyl-sn-glycerol 3-phosphate + Acyl carrier protein in the cytosol. Glycerol-3-phosphate acyltransferase (C16:1) (EC 2.3.1.15), no gene assigned.
- 1-hexadec-9-enoyl-sn-glycerol 3-phosphate + Cis-hexadec-9-enoyl-[acyl-carrier protein] (n-C16:1) => Acyl carrier protein + 1,2-dihexadec-9-enoyl-sn-glycerol 3-phosphate in the cytosol. 1-hexadec-7-enoyl-sn-glycerol 3-phosphate O-acyltransferase (n-C16:1) (EC 2.3.1.51), encoded by WP_015711947.1.
- CTP + H+ + 1,2-dihexadec-9-enoyl-sn-glycerol 3-phosphate => CDP-1,2-dihexadec-9-enoylglycerol + Diphosphate in the cytosol. CDP-diacylglycerol synthetase (n-C16:1) (EC 2.7.7.41), encoded by WP_015711340.1 or WP_015712233.1.
- CDP-1,2-dihexadec-9-enoylglycerol + Glycerol 3-phosphate => CMP + H+ + Phosphatidylglycerophosphate (dihexadec-9-enoyl, n-C16:1) in the cytosol. Phosphatidylglycerol synthase (n-C16:1) (EC 2.7.8.5), encoded by WP_015710566.1.
- CDP-1,2-dihexadec-9-enoylglycerol + L-Serine => CMP + H+ + Phosphatidylserine (dihexadec-9-enoyl, n-C16:1) in the cytosol. Phosphatidylserine syntase (n-C16:1) (EC 2.7.8.8), encoded by WP_015710000.1.
- H+ + Phosphatidylserine (dihexadec-9-enoyl, n-C16:1) => CO2 + Phosphatidylethanolamine (dihexadec-9enoyl, n-C16:1) in the cytosol. Phosphatidylserine decarboxylase (n-C16:1) (EC 4.1.1.65), encoded by WP_015710001.1.
- Glycerol 3-phosphate + Octadecanoyl-ACP (n-C18:0ACP) => 1-octadecanoyl-sn-glycerol 3-phosphate + Acyl carrier protein in the cytosol. Glycerol-3-phosphate acyltransferase (C18:0) (EC 2.3.1.15), no gene assigned.
- 1-octadecanoyl-sn-glycerol 3-phosphate + Octadecanoyl-ACP (n-C18:0ACP) => Acyl carrier protein + 1,2-dioctadecanoyl-sn-glycerol 3-phosphate in the cytosol. 1-octadecanoyl-sn-glycerol 3-phosphate O-acyltransferase (n-C18:0) (EC 2.3.1.51), encoded by WP_015711947.1.
- CTP + H+ + 1,2-dioctadecanoyl-sn-glycerol 3-phosphate => CDP-1,2-dioctadecanoylglycerol + Diphosphate in the cytosol. CDP-diacylglycerol synthetase (n-C18:0) (EC 2.7.7.41), encoded by WP_015711340.1 or WP_015712233.1.
- CDP-1,2-dioctadecanoylglycerol + Glycerol 3-phosphate => CMP + H+ + Phosphatidylglycerophosphate (dioctadecanoyl, n-C18:0) in the cytosol. Phosphatidylglycerol synthase (n-C18:0) (EC 2.7.8.5), encoded by WP_015710566.1.
- CDP-1,2-dioctadecanoylglycerol + L-Serine => CMP + H+ + Phosphatidylserine (dioctadecanoyl, n-C18:0) in the cytosol. Phosphatidylserine syntase (n-C18:0) (EC 2.7.8.8), encoded by WP_015710000.1.
- H+ + Phosphatidylserine (dioctadecanoyl, n-C18:0) => CO2 + Phosphatidylethanolamine (dioctadecanoyl, n-C18:0) in the cytosol. Phosphatidylserine decarboxylase (n-C18:0) (EC 4.1.1.65), encoded by WP_015710001.1.
- Glycerol 3-phosphate + Cis-octadec-11-enoyl-[acyl-carrier protein] (n-C18:1) => 1-octadec-11-enoyl-sn-glycerol 3-phosphate + Acyl carrier protein in the cytosol. Glycerol-3-phosphate acyltransferase (C18:1) (EC 2.3.1.15), no gene assigned.
- 1-octadec-11-enoyl-sn-glycerol 3-phosphate + Cis-octadec-11-enoyl-[acyl-carrier protein] (n-C18:1) => Acyl carrier protein + 1,2-dioctadec-11-enoyl-sn-glycerol 3-phosphate in the cytosol. 1-octadec-7-enoyl-sn-glycerol 3-phosphate O-acyltransferase (n-C18:1) (EC 2.3.1.51), encoded by WP_015711947.1.
- CTP + H+ + 1,2-dioctadec-11-enoyl-sn-glycerol 3-phosphate => CDP-1,2-dioctadec-11-enoylglycerol + Diphosphate in the cytosol. CDP-diacylglycerol synthetase (n-C18:1) (EC 2.7.7.41), encoded by WP_015711340.1 or WP_015712233.1.
- CDP-1,2-dioctadec-11-enoylglycerol + Glycerol 3-phosphate => CMP + H+ + Phosphatidylglycerophosphate (dioctadec-11-enoyl, n-C18:1) in the cytosol. Phosphatidylglycerol synthase (n-C18:1) (EC 2.7.8.5), encoded by WP_015710566.1.
- CDP-1,2-dioctadec-11-enoylglycerol + L-Serine => CMP + H+ + Phosphatidylserine (dioctadec-11-enoyl, n-C18:1) in the cytosol. Phosphatidylserine syntase (n-C18:1) (EC 2.7.8.8), encoded by WP_015710000.1.
- H+ + Phosphatidylserine (dioctadec-11-enoyl, n-C18:1) => CO2 + Phosphatidylethanolamine (dioctadec-11-enoyl, n-C18:1) in the cytosol. Phosphatidylserine decarboxylase (n-C18:1) (EC 4.1.1.65), encoded by WP_015710001.1.
- Sn-Glycero-3-phospho-1-inositol + H2O => Glycerol 3-phosphate + H+ + Myo-Inositol in the cytosol. Glycerophosphodiester phosphodiesterase (Glycerophosphoinositol) (EC 3.1.4.44), encoded by WP_015710509.1.
- 2-Acyl-sn-glycero-3-phosphoethanolamine (n-C16:0) + H2O => Sn-Glycero-3-phosphoethanolamine + H+ + Hexadecanoate (n-C16:0) in the cytosol. Lysophospholipase L2 (2-acylglycerophosphoethanolamine, n-C16:0) (EC 3.1.1.5), encoded by WP_015711655.1.
- Sn-Glycero-3-phosphoethanolamine + H2O => Ethanolamine + Glycerol 3-phosphate + H+ in the cytosol. Glycerophosphodiester phosphodiesterase (Glycerophosphoethanolamine) (EC 3.1.4.46), encoded by WP_015710509.1.
- 2-Acyl-sn-glycero-3-phosphoethanolamine (n-C16:0) + ATP + Hexadecanoate (n-C16:0) => AMP + Phosphatidylethanolamine (dihexadecanoyl, n-C16:0) + Diphosphate in the cytosol. 2-acyl-glycerophospho-ethanolamine acyltransferase (n-C16:0) (EC 2.3.1.40), encoded by WP_015712403.1.
- 2-Acyl-sn-glycero-3-phosphoglycerol (n-C16:0) + ATP + Hexadecanoate (n-C16:0) => AMP + Phosphatidylglycerol (dihexadecanoyl, n-C16:0) + Diphosphate in the cytosol. 2-acyl-glycerophospho-glycerol acyltransferase (n-C16:0), encoded by WP_015712403.1.
- 2-Acyl-sn-glycero-3-phosphoethanolamine (n-C18:0) + H2O => Sn-Glycero-3-phosphoethanolamine + H+ + Octadecanoate (n-C18:0) in the cytosol. Lysophospholipase L2 (2-acylglycerophosphoethanolamine, n-C18:0) (EC 3.1.1.5), encoded by WP_015711655.1.
- 2-Acyl-sn-glycero-3-phosphoethanolamine (n-C18:0) + ATP + Octadecanoate (n-C18:0) => AMP + Phosphatidylethanolamine (dioctadecanoyl, n-C18:0) + Diphosphate in the cytosol. 2-acyl-glycerophospho-ethanolamine acyltransferase (n-C18:0) (EC 2.3.1.40), encoded by WP_015712403.1.
- 2-Acyl-sn-glycero-3-phosphoglycerol (n-C18:0) + ATP + Octadecanoate (n-C18:0) => AMP + Phosphatidylglycerol (dioctadecanoyl, n-C18:0) + Diphosphate in the cytosol. 2-acyl-glycerophospho-glycerol acyltransferase (n-C18:0), encoded by WP_015712403.1.
- H2O + Phosphatidylglycerophosphate (didodecanoyl, n-C12:0) => Phosphatidylglycerol (didodecanoyl, n-C12:0) + Phosphate in the periplasm. Phosphatidylglycerol phosphate phosphatase (periplasm, n-C14:0) (EC 3.1.3.27), no gene assigned.
- H2O + Phosphatidylglycerol (didodecanoyl, n-C12:0) => 2-Acyl-sn-glycero-3-phosphoglycerol (n-C12:0) + Dodecanoate (n-C12:0) + H+ in the periplasm. Phospholipase A1 (phosphatidylglycerol, n-C12:0) (periplasm), no gene assigned.
- H2O + Phosphatidylglycerol (didodecanoyl, n-C12:0) => 1-Acyl-sn-glycero-3-phosphoglycerol (n-C12:0) + Dodecanoate (n-C12:0) + H+ in the periplasm. Phospholipase A2 (phosphatidylglycerol, n-C12:0) (periplasm), no gene assigned.
- 1-Acyl-sn-glycero-3-phosphoglycerol (n-C12:0) + H2O => Dodecanoate (n-C12:0) + Glycerophosphoglycerol + H+ in the periplasm. Lysophospholipase L1 (2-acylglycerophosphoglycerol, n-C12:0) (periplasm), encoded by WP_015710850.1.
- H2O + Phosphatidylglycerophosphate (ditetradecanoyl, n-C14:0) => Phosphatidylglycerol (ditetradecanoyl, n-C14:0) + Phosphate in the periplasm. Phosphatidylglycerol phosphate phosphatase (periplasm, n-C14:0), no gene assigned.
- H2O + Phosphatidylglycerol (ditetradecanoyl, n-C14:0) => 2-Acyl-sn-glycero-3-phosphoglycerol (n-C14:0) + H+ + Tetradecanoate (n-C14:0) in the periplasm. Phospholipase A1 (phosphatidylglycerol, n-C14:0) (periplasm), no gene assigned.
- H2O + Phosphatidylglycerol (ditetradecanoyl, n-C14:0) => 1-Acyl-sn-glycero-3-phosphoglycerol (n-C14:0) + H+ + Tetradecanoate (n-C14:0) in the periplasm. Phospholipase A2 (phosphatidylglycerol, n-C14:0) (periplasm), no gene assigned.
- 1-Acyl-sn-glycero-3-phosphoglycerol (n-C14:0) + H2O => Glycerophosphoglycerol + H+ + Tetradecanoate (n-C14:0) in the periplasm. Lysophospholipase L1 (2-acylglycerophosphoglycerol, n-C14:0) (periplasm), encoded by WP_015710850.1.
- H2O + Phosphatidylglycerophosphate (dihexadecanoyl, n-C16:0) => Phosphatidylglycerol (dihexadecanoyl, n-C16:0) + Phosphate in the periplasm. Phosphatidylglycerol phosphate phosphatase (periplasm, n-C16:0) (EC 3.1.3.27), no gene assigned.
- H2O + Phosphatidylglycerol (dihexadecanoyl, n-C16:0) => 2-Acyl-sn-glycero-3-phosphoglycerol (n-C16:0) + H+ + Hexadecanoate (n-C16:0) in the periplasm. Phospholipase A1 (phosphatidylglycerol, n-C16:0) (periplasm), no gene assigned.
- H2O + Phosphatidylglycerol (dihexadecanoyl, n-C16:0) => 1-Acyl-sn-glycero-3-phosphoglycerol (n-C16:0) + H+ + Hexadecanoate (n-C16:0) in the periplasm. Phospholipase A2 (phosphatidylglycerol, n-C16:0) (periplasm), no gene assigned.
- 1-Acyl-sn-glycero-3-phosphoglycerol (n-C16:0) + H2O => Glycerophosphoglycerol + H+ + Hexadecanoate (n-C16:0) in the periplasm. Lysophospholipase L1 (2-acylglycerophosphoglycerol, n-C16:0) (periplasm), encoded by WP_015710850.1.
- H2O + Phosphatidylglycerophosphate (dihexadec-9-enoyl, n-C16:1) => Phosphatidylglycerol (dihexadec-9-enoyl, n-C16:1) + Phosphate in the periplasm. Phosphatidylglycerol phosphate phosphatase (periplasm, n-C16:1) (EC 3.1.3.27), no gene assigned.
- H2O + Phosphatidylglycerol (dihexadec-9-enoyl, n-C16:1) => 2-Acyl-sn-glycero-3-phosphoglycerol (n-C16:1) + H+ + Hexadecenoate (n-C16:1) in the periplasm. Phospholipase A1 (phosphatidylglycerol, n-C16:1) (periplasm), no gene assigned.
- H2O + Phosphatidylglycerol (dihexadec-9-enoyl, n-C16:1) => 1-Acyl-sn-glycero-3-phosphoglycerol (n-C16:1) + H+ + Hexadecenoate (n-C16:1) in the periplasm. Phospholipase A2 (phosphatidylglycerol, n-C16:1) (periplasm), no gene assigned.
- 1-Acyl-sn-glycero-3-phosphoglycerol (n-C16:1) + H2O => Glycerophosphoglycerol + H+ + Hexadecenoate (n-C16:1) in the periplasm. Lysophospholipase L1 (2-acylglycerophosphoglycerol, n-C16:1) (periplasm), encoded by WP_015710850.1.
- H2O + Phosphatidylglycerophosphate (dioctadecanoyl, n-C18:0) => Phosphatidylglycerol (dioctadecanoyl, n-C18:0) + Phosphate in the periplasm. Phosphatidylglycerol phosphate phosphatase (periplasm, n-C18:0) (EC 3.1.3.27), no gene assigned.
- H2O + Phosphatidylglycerol (dioctadecanoyl, n-C18:0) => 2-Acyl-sn-glycero-3-phosphoglycerol (n-C18:0) + H+ + Octadecanoate (n-C18:0) in the periplasm. Phospholipase A1 (phosphatidylglycerol, n-C18:0) (periplasm), no gene assigned.
- H2O + Phosphatidylglycerol (dioctadecanoyl, n-C18:0) => 1-Acyl-sn-glycero-3-phosphoglycerol (n-C18:0) + H+ + Octadecanoate (n-C18:0) in the periplasm. Phospholipase A2 (phosphatidylglycerol, n-C18:0) (periplasm), no gene assigned.
- 1-Acyl-sn-glycero-3-phosphoglycerol (n-C18:0) + H2O => Glycerophosphoglycerol + H+ + Octadecanoate (n-C18:0) in the periplasm. Lysophospholipase L1 (2-acylglycerophosphoglycerol, n-C18:0) (periplasm), encoded by WP_015710850.1.
- H2O + Phosphatidylglycerophosphate (dioctadec-11-enoyl, n-C18:1) => Phosphatidylglycerol (dioctadec-11-enoyl, n-C18:1) + Phosphate in the periplasm. Phosphatidylglycerol phosphate phosphatase (periplasm, n-C18:1) (EC 3.1.3.27), no gene assigned.
- H2O + Phosphatidylglycerol (dioctadec-11-enoyl, n-C18:1) => 2-Acyl-sn-glycero-3-phosphoglycerol (n-C18:1) + H+ + Octadecenoate (n-C18:1) in the periplasm. Phospholipase A1 (phosphatidylglycerol, n-C18:1) (periplasm), no gene assigned.
- H2O + Phosphatidylglycerol (dioctadec-11-enoyl, n-C18:1) => 1-Acyl-sn-glycero-3-phosphoglycerol (n-C18:1) + H+ + Octadecenoate (n-C18:1) in the periplasm. Phospholipase A2 (phosphatidylglycerol, n-C18:1) (periplasm), no gene assigned.
- 1-Acyl-sn-glycero-3-phosphoglycerol (n-C18:1) + H2O => Glycerophosphoglycerol + H+ + Octadecenoate (n-C18:1) in the periplasm. Lysophospholipase L1 (2-acylglycerophosphoglycerol, n-C18:1) (periplasm), encoded by WP_015710850.1.
- H2O + Phosphatidylethanolamine (dioctadecanoyl, n-C18:0) => 2-Acyl-sn-glycero-3-phosphoethanolamine (n-C18:0) + H+ + Octadecanoate (n-C18:0) in the periplasm. Phospholipase A1 (phosphatidylethanolamine, n-C18:0) (periplasm) (EC 3.1.1.32), no gene assigned.
- H2O + Phosphatidylglycerol (ditetradec-7-enoyl, n-C14:1) => 2-Acyl-sn-glycero-3-phosphoglycerol (n-C14:1) + H+ + Tetradecenoate (n-C14:1) in the periplasm. Phospholipase A1 (phosphatidylglycerol, n-C14:1) (periplasm), no gene assigned.
- H2O + 1,2-didodecanoyl-sn-glycerol 3-phosphate => 1-dodecanoyl-sn-glycerol 3-phosphate + Dodecanoate (n-C12:0) + H+ in the periplasm. Phospholipase A2 (phosphatidate, n-C12:0) (periplasm) (EC 3.1.1.4), no gene assigned.
- 1-dodecanoyl-sn-glycerol 3-phosphate + H2O => Dodecanoate (n-C12:0) + Glycerol 3-phosphate + H+ in the periplasm. Lysophospholipase L1 (2-acylglycerophosphotidate, n-C12:0) (periplasm) (EC 3.1.1.5), encoded by WP_015710850.1.
- H2O + 1,2-ditetradecanoyl-sn-glycerol 3-phosphate => 1-tetradecanoyl-sn-glycerol 3-phosphate + H+ + Tetradecanoate (n-C14:0) in the periplasm. Phospholipase A2 (phosphatidate, n-C14:0) (periplasm) (EC 3.1.1.4), no gene assigned.
- 1-tetradecanoyl-sn-glycerol 3-phosphate + H2O => Glycerol 3-phosphate + H+ + Tetradecanoate (n-C14:0) in the periplasm. Lysophospholipase L1 (2-acylglycerophosphotidate, n-C14:0) (periplasm) (EC 3.1.1.5), encoded by WP_015710850.1.
- H2O + 1,2-ditetradec-7-enoyl-sn-glycerol 3-phosphate => 1-tetradec-7-enoyl-sn-glycerol 3-phosphate + H+ + Tetradecenoate (n-C14:1) in the periplasm. Phospholipase A2 (phosphatidate, n-C14:1) (periplasm) (EC 3.1.1.4), no gene assigned.
- 1-tetradec-7-enoyl-sn-glycerol 3-phosphate + H2O => Glycerol 3-phosphate + H+ + Tetradecenoate (n-C14:1) in the periplasm. Lysophospholipase L1 (2-acylglycerophosphotidate, n-C14:1) (periplasm) (EC 3.1.1.5), encoded by WP_015710850.1.
- H2O + 1,2-dihexadecanoyl-sn-glycerol 3-phosphate => 1-hexadecanoyl-sn-glycerol 3-phosphate + H+ + Hexadecanoate (n-C16:0) in the periplasm. Phospholipase A2 (phosphatidate, n-C16:0) (periplasm) (EC 3.1.1.4), no gene assigned.
- 1-hexadecanoyl-sn-glycerol 3-phosphate + H2O => Glycerol 3-phosphate + H+ + Hexadecanoate (n-C16:0) in the periplasm. Lysophospholipase L1 (2-acylglycerophosphotidate, n-C16:0) (periplasm) (EC 3.1.1.5), encoded by WP_015710850.1.
- H2O + 1,2-dihexadec-9-enoyl-sn-glycerol 3-phosphate => 1-hexadec-9-enoyl-sn-glycerol 3-phosphate + H+ + Hexadecenoate (n-C16:1) in the periplasm. Phospholipase A2 (phosphatidate, n-C16:1) (periplasm), no gene assigned.
- 1-hexadec-9-enoyl-sn-glycerol 3-phosphate + H2O => Glycerol 3-phosphate + H+ + Hexadecenoate (n-C16:1) in the periplasm. Lysophospholipase L1 (2-acylglycerophosphotidate, n-C16:1) (periplasm), encoded by WP_015710850.1.
- H2O + 1,2-dioctadecanoyl-sn-glycerol 3-phosphate => 1-octadecanoyl-sn-glycerol 3-phosphate + H+ + Octadecanoate (n-C18:0) in the periplasm. Phospholipase A2 (phosphatidate, n-C18:0) (periplasm) (EC 3.1.1.4), no gene assigned.
- 1-octadecanoyl-sn-glycerol 3-phosphate + H2O => Glycerol 3-phosphate + H+ + Octadecanoate (n-C18:0) in the periplasm. Lysophospholipase L1 (2-acylglycerophosphotidate, n-C18:0) (periplasm) (EC 3.1.1.5), encoded by WP_015710850.1.
- H2O + 1,2-dioctadec-11-enoyl-sn-glycerol 3-phosphate => 1-octadec-11-enoyl-sn-glycerol 3-phosphate + H+ + Octadecenoate (n-C18:1) in the periplasm. Phospholipase A2 (phosphatidate, n-C18:1) (periplasm), no gene assigned.
- 1-octadec-11-enoyl-sn-glycerol 3-phosphate + H2O => Glycerol 3-phosphate + H+ + Octadecenoate (n-C18:1) in the periplasm. Lysophospholipase L1 (2-acylglycerophosphotidate, n-C18:1) (periplasm), encoded by WP_015710850.1.
- H2O + Phosphatidylethanolamine (didodecanoyl, n-C12:0) => 1-Acyl-sn-glycero-3-phosphoethanolamine (n-C12:0) + Dodecanoate (n-C12:0) + H+ in the periplasm. Phospholipase A2 (phosphatidylethanolamine, n-C12:0) (periplasm), no gene assigned.
- 1-Acyl-sn-glycero-3-phosphoethanolamine (n-C12:0) + H2O => Dodecanoate (n-C12:0) + Sn-Glycero-3-phosphoethanolamine + H+ in the periplasm. Lysophospholipase L1 (2-acylglycerophosphoethanolamine, n-C12:0) (periplasm), encoded by WP_015710850.1.
- H2O + Phosphatidylethanolamine (ditetradecanoyl, n-C14:0) => 1-Acyl-sn-glycero-3-phosphoethanolamine (n-C14:0) + H+ + Tetradecanoate (n-C14:0) in the periplasm. Phospholipase A2 (phosphatidylethanolamine, n-C14:0) (periplasm), no gene assigned.
- 1-Acyl-sn-glycero-3-phosphoethanolamine (n-C14:0) + H2O => Sn-Glycero-3-phosphoethanolamine + H+ + Tetradecanoate (n-C14:0) in the periplasm. Lysophospholipase L1 (2-acylglycerophosphoethanolamine, n-C14:0) (periplasm), encoded by WP_015710850.1.
- H2O + Phosphatidylethanolamine (ditetradec-7-enoyl, n-C14:1) => 1-Acyl-sn-glycero-3-phosphoethanolamine (n-C14:1) + H+ + Tetradecenoate (n-C14:1) in the periplasm. Phospholipase A2 (phosphatidylethanolamine, n-C14:1) (periplasm), no gene assigned.
- 1-Acyl-sn-glycero-3-phosphoethanolamine (n-C14:1) + H2O => Sn-Glycero-3-phosphoethanolamine + H+ + Tetradecenoate (n-C14:1) in the periplasm. Lysophospholipase L1 (2-acylglycerophosphoethanolamine, n-C14:1) (periplasm), encoded by WP_015710850.1.
- H2O + Phosphatidylethanolamine (dihexadecanoyl, n-C16:0) => 1-Acyl-sn-glycero-3-phosphoethanolamine (n-C16:0) + H+ + Hexadecanoate (n-C16:0) in the periplasm. Phospholipase A2 (phosphatidylethanolamine, n-C16:0) (periplasm), no gene assigned.
- 1-Acyl-sn-glycero-3-phosphoethanolamine (n-C16:0) + H2O => Sn-Glycero-3-phosphoethanolamine + H+ + Hexadecanoate (n-C16:0) in the periplasm. Lysophospholipase L1 (2-acylglycerophosphoethanolamine, n-C16:0) (periplasm), encoded by WP_015710850.1.
- H2O + Phosphatidylethanolamine (dihexadec-9enoyl, n-C16:1) => 1-Acyl-sn-glycero-3-phosphoethanolamine (n-C16:1) + H+ + Hexadecenoate (n-C16:1) in the periplasm. Phospholipase A2 (phosphatidylethanolamine, n-C16:1) (periplasm), no gene assigned.
- 1-Acyl-sn-glycero-3-phosphoethanolamine (n-C16:1) + H2O => Sn-Glycero-3-phosphoethanolamine + H+ + Hexadecenoate (n-C16:1) in the periplasm. Lysophospholipase L1 (2-acylglycerophosphoethanolamine, n-C16:1) (periplasm), encoded by WP_015710850.1.
- H2O + Phosphatidylethanolamine (dioctadec-11-enoyl, n-C18:1) => 1-Acyl-sn-glycero-3-phosphoethanolamine (n-C18:1) + H+ + Octadecenoate (n-C18:1) in the periplasm. Phospholipase A2 (phosphatidylethanolamine, n-C18:1) (periplasm), no gene assigned.
- 1-Acyl-sn-glycero-3-phosphoethanolamine (n-C18:1) + H2O => Sn-Glycero-3-phosphoethanolamine + H+ + Octadecenoate (n-C18:1) in the periplasm. Lysophospholipase L1 (2-acylglycerophosphoethanolamine, n-C18:1) (periplasm), encoded by WP_015710850.1.
- 5 H+ + 3 NADH + Sulfite => 3 H2O + Hydrogen sulfide + 3 NAD+ in the cytosol. Sulfite reductase, no gene assigned.

Genes: WP_015712403.1, WP_015711947.1, WP_015711340.1, WP_015712233.1, WP_015710509.1, WP_015710850.1, WP_015711655.1, WP_015710566.1, WP_015710001.1, WP_015710000.1